One subsystem of Chlorella Ohadii GEM (fayazsoleymani/c_ohadii_GEM), a genome-scale metabolic model of Chlorella ohadii: 4 reactions and 5 genes.
The model file names no subsystems; reactions are grouped by the subsystem or pathway that their identifiers have in BiGG, VMH, KEGG or MetaCyc, so a group may be only a fragment of its pathway.

1. glutamine-dependent NAD(+) synthetase;NAD+ synthetase, glutamine dependent;NAD synthetase (glutamine dependent);glutamine-dependent NAD synthase, EC 6.3.5.1
   nicotinate adenine dinucleotide + H2O + ATP + L-glutamine => AMP + NAD+ + diphosphate + H+ + L-glutamate  (cytoplasm)
   Genes: KAI7835944.1

2. nicotinamidase;nicotinamide amidase, EC 3.5.1.19
   nicotinamide [cytoplasm] + H2O [cytoplasm] + 4.4276e-06 prot_KAI7840670.1 [0] => ammonium [cytoplasm] + nicotinate [cytoplasm]
   Genes: KAI7839868.1

3. nicotinamide mononucleotide adenylyltransferase;nicotinate mononucleotide adenylyltransferase;nicotinate nucleotide adenylyltransferase;nicotinate-mononucleotide adenylyltransferase, EC 2.7.7.18
   ATP [mitochondrion] + H+ [mitochondrion] + beta-nicotinate D-ribonucleotide [mitochondrion] => pmet_NICONUCADENYLYLTRAN-RXN [0]
   Genes: KAI7842113.1 or KAI7842112.1

4. NAD pyrophosphatase;NADH pyrophosphatase, EC 3.6.1.22
   H2O [mitochondrion] + NAD+ [mitochondrion] + 8.27638e-05 prot_KAI7842552.1 [0] => 2 H+ [mitochondrion] + AMP [mitochondrion] + beta-nicotinamide D-ribonucleotide [mitochondrion]
   Genes: KAI7840059.1

Subsystem: NAD salvage pathway I (PNC VI cycle)